Glycine biosynthesis in Flavobacterium silvisoli

Class: Amino-acid biosynthesis. Proteins placed by automatic annotation (unreviewed entries).

Sub-pathway: glycine from L-serine
Step 1 of 1: glycine hydroxymethyltransferase (EC 2.1.2.1). Genes: glyA (EZL74_04900, A0A4Q9Z188)
  (6R)-5,10-methylene-5,6,7,8-tetrahydrofolate + glycine + H2O = (6S)-5,6,7,8-tetrahydrofolate + L-serine [RHEA:15481]
